N-acetylneuraminate degradation in Halotalea alkalilenta

Class: Amino-sugar metabolism. Proteins placed by automatic annotation (unreviewed entries).

Sub-pathway: D-fructose 6-phosphate from N-acetylneuraminate
Step 5 of 5: glucosamine-6-phosphate deaminase (EC 3.5.99.6). Genes: nagB (A5892_13975, A0A172YGM1)
  alpha-D-glucosamine 6-phosphate + H2O = beta-D-fructose 6-phosphate + NH4(+) [RHEA:12172]
